Isoleucine, leucine, valine biosynthesis in Actinopolymorpha singaporensis DSM 22024

Genome GCF_900104745.1 (Actinomycetota); 10 of 11 orthologous groups present.

- IlvA, Threonine deaminase (COG1171; EC 4.3.1.19): BLU27_RS10395 (WP_092652776.1, 320 aa), BLU27_RS14035 (WP_241827960.1, 343 aa), BLU27_RS28390 (WP_092656858.1, 432 aa)
- IlvB, Acetolactate synthase large subunit (COG0028; EC 2.2.1.6): BLU27_RS15660 (WP_092654440.1, 595 aa), BLU27_RS16000 (WP_092654499.1, 604 aa), BLU27_RS25715 (WP_092656172.1, 579 aa), BLU27_RS26160 (WP_241828060.1, 671 aa), BLU27_RS27450 (WP_241827673.1, 569 aa)
- IlvH, Acetolactate synthase small subunit (COG0440; EC 2.2.1.6): BLU27_RS26155 (WP_092656242.1, 178 aa)
- IlvC, Ketol-acid reductoisomerase (COG0059; EC 1.1.1.86): BLU27_RS26150 (WP_092656241.1, 343 aa)
- IlvD, Dihydroxyacid dehydratase (COG0129; EC 4.2.1.9): BLU27_RS01960 (WP_092650000.1, 577 aa), BLU27_RS25720 (WP_092656173.1, 574 aa), BLU27_RS26170 (WP_092656244.1, 558 aa)
- LeuA, Isopropylmalate synthase (COG0119; EC 2.3.3.13): BLU27_RS14305 (WP_241827967.1, 336 aa), BLU27_RS17670 (WP_092654781.1, 567 aa), BLU27_RS26100 (WP_092656231.1, 532 aa)
- LeuC, 3-isopropylmalate dehydratase large subunit (COG0065; EC 4.2.1.33): BLU27_RS26055 (WP_092656226.1, 470 aa)
- LeuD, 3-isopropylmalate dehydratase small subunit (COG0066; EC 4.2.1.33): BLU27_RS26050 (WP_092656225.1, 203 aa)
- IlvE, Branched-chain amino acid aminotransferase (COG0115; EC 2.6.1.42): BLU27_RS19810 (WP_092655163.1, 273 aa), BLU27_RS26130 (WP_092656237.1, 362 aa)
- AspB, Alanine aminotransferase (COG0436; EC 2.6.1.2): BLU27_RS02670 (WP_092650234.1, 387 aa), BLU27_RS13135 (WP_092653686.1, 420 aa), BLU27_RS13330 (WP_092653754.1, 423 aa), BLU27_RS28025 (WP_092656745.1, 367 aa)
Not found in this genome: TyrB (COG1448)
